One carbon pool by folate - Daphnia magna (water flea)
KEGG pathway dmk00670
Organism: Daphnia magna (water flea) (Eukaryotes > Animals > other Arthropods > Crustaceans)
Derived from the reference map by orthology, which does not show that the pathway is active here.
Class: Metabolism > Metabolism of cofactors and vitamins

[C1-unit interconversion, eukaryotes (module M00141, complete in this genome)]
Step 1: Tetrahydrofolate <=> 5,10-Methylenetetrahydrofolate. 5,10-Methylenetetrahydrofolate + Glycine + H2O <=> Tetrahydrofolate + L-Serine (R00945, EC 2.1.2.1). Catalysed by glycine hydroxymethyltransferase: Shmt (116920876), 116929427.
Step 2: 5,10-Methylenetetrahydrofolate <=> 5,10-Methenyltetrahydrofolate. 5,10-Methylenetetrahydrofolate + NADP+ <=> 5,10-Methenyltetrahydrofolate + NADPH (R01220, EC 1.5.1.5). Catalysed by methylenetetrahydrofolate dehydrogenase (NADP+) / methenyltetrahydrofolate cyclohydrolase / formyltetrahydrofolate synthetase: pug (116922782).
Step 3: 5,10-Methenyltetrahydrofolate <=> 10-Formyltetrahydrofolate. 5,10-Methenyltetrahydrofolate + H2O <=> 10-Formyltetrahydrofolate + H+ (R01655, EC 3.5.4.9). Catalysed by methylenetetrahydrofolate dehydrogenase (NADP+) / methenyltetrahydrofolate cyclohydrolase / formyltetrahydrofolate synthetase: pug.
Step 4: 10-Formyltetrahydrofolate <=> Tetrahydrofolate. Tetrahydrofolate + Formate + ATP <=> ADP + Orthophosphate + 10-Formyltetrahydrofolate (R00943, EC 6.3.4.3). Catalysed by methylenetetrahydrofolate dehydrogenase (NADP+) / methenyltetrahydrofolate cyclohydrolase / formyltetrahydrofolate synthetase: pug.

[Methionine degradation (module M00035, complete in this genome)]
Step 1: L-Methionine => S-Adenosyl-L-methionine. Orthophosphate + Diphosphate + S-Adenosyl-L-methionine <=> ATP + L-Methionine + H2O (R00177, EC 2.5.1.6). Catalysed by S-adenosylmethionine synthetase: Sam-S (116917282), 116919597.
Step 2: S-Adenosyl-L-methionine => S-Adenosyl-L-homocysteine. S-Adenosyl-L-methionine + DNA cytosine <=> S-Adenosyl-L-homocysteine + 5-Methylcytosine in DNA (R04858, EC 2.1.1.37). Catalysed by DNA (cytosine-5)-methyltransferase 1: 116925494; DNA (cytosine-5)-methyltransferase 3: 116923817.
Step 3: S-Adenosyl-L-homocysteine => L-Homocysteine. S-Adenosyl-L-homocysteine + H2O <=> Adenosine + L-Homocysteine (R00192, EC 3.13.2.1). Catalysed by adenosylhomocysteinase: Ahcy (116919706), 116927943.
Step 4: L-Serine + L-Homocysteine => L-Cystathionine. L-Serine + L-Homocysteine <=> L-Cystathionine + H2O (R01290, EC 4.2.1.22). Catalysed by cystathionine beta-synthase: 116930449, 123475910.

[Further reactions]
Sarcosine => Glycine. Sarcosine + Tetrahydrofolate + Electron-transferring flavoprotein <=> Glycine + 5,10-Methylenetetrahydrofolate + Reduced electron-transferring flavoprotein (R00611, EC 1.5.8.3). Catalysed by sarcosine dehydrogenase: Sardh (116930444).
L-Cystathionine => L-Cysteine. L-Cystathionine + H2O <=> L-Cysteine + Ammonia + 2-Oxobutanoate (R01001, EC 4.4.1.1). Catalysed by cystathionine gamma-lyase: 116917273, 116917283.
Betaine aldehyde => Betaine. Betaine aldehyde + NAD+ + H2O <=> Betaine + NADH + 2 H+ (R02565, EC 1.2.1.8). Catalysed by aldehyde dehydrogenase family 7 member A1: Aldh7A1 (116923820).
Betaine aldehyde => Betaine. Betaine aldehyde + NADP+ + H2O <=> Betaine + NADPH + 2 H+ (R02566, EC 1.2.1.8). Catalysed by aldehyde dehydrogenase family 7 member A1: Aldh7A1.
5-Methyltetrahydrofolate <=> Tetrahydrofolate. 5-Methyltetrahydrofolate + L-Homocysteine <=> Tetrahydrofolate + L-Methionine (R00946, EC 2.1.1.13). Catalysed by 5-methyltetrahydrofolate--homocysteine methyltransferase: 116934370.
Tetrahydrofolate <=> 5,10-Methylenetetrahydrofolate. [Protein]-S8-aminomethyldihydrolipoyllysine + Tetrahydrofolate <=> Dihydrolipoylprotein + 5,10-Methylenetetrahydrofolate + Ammonia (R04125, EC 2.1.2.10). Catalysed by glycine cleavage system T protein (aminomethyltransferase): 116918679.
5,10-Methylenetetrahydrofolate => 5-Methyltetrahydrofolate. 5-Methyltetrahydrofolate + NADP+ <=> 5,10-Methylenetetrahydrofolate + NADPH + H+ (R01224, EC 1.5.1.53). Catalysed by methylenetetrahydrofolate reductase (NADPH): 116931209.
5,10-Methylenetetrahydrofolate <=> Dihydrofolate. dUMP + 5,10-Methylenetetrahydrofolate <=> Dihydrofolate + dTMP (R02101, EC 2.1.1.45). Catalysed by thymidylate synthase: 116917106.
Dihydrofolate <=> Tetrahydrofolate. Tetrahydrofolate + NAD+ <=> Dihydrofolate + NADH + H+ (R00936, EC 1.5.1.3). Catalysed by dihydrofolate reductase: 116929273, 116929274, 116930661.
Dihydrofolate <=> Tetrahydrofolate. Tetrahydrofolate + NADP+ <=> Dihydrofolate + NADPH + H+ (R00939, EC 1.5.1.3). Catalysed by dihydrofolate reductase: 116929273, 116929274, 116930661.
5,10-Methenyltetrahydrofolate => Folinic acid. Folinic acid <=> 5,10-Methenyltetrahydrofolate + H2O (R02300, EC 2.1.2.10). Catalysed by glycine cleavage system T protein (aminomethyltransferase): 116918679.
Folinic acid => 5,10-Methenyltetrahydrofolate. ATP + Folinic acid + H+ <=> ADP + Orthophosphate + 5,10-Methenyltetrahydrofolate (R02301, EC 6.3.3.2). Catalysed by 5-formyltetrahydrofolate cyclo-ligase: Mthfs (116924211).
5,10-Methenyltetrahydrofolate <=> 5-Formiminotetrahydrofolate. 5-Formiminotetrahydrofolate + H+ <=> 5,10-Methenyltetrahydrofolate + Ammonia (R02302, EC 4.3.1.4). Catalysed by glutamate formiminotransferase / formiminotetrahydrofolate cyclodeaminase: 116919700.
5-Formiminotetrahydrofolate <=> Tetrahydrofolate. 5-Formiminotetrahydrofolate + L-Glutamate <=> Tetrahydrofolate + N-Formimino-L-glutamate (R02287, EC 2.1.2.5). Catalysed by glutamate formiminotransferase / formiminotetrahydrofolate cyclodeaminase: 116919700.
Folinic acid => Tetrahydrofolate. Folinic acid + L-Glutamate <=> Tetrahydrofolate + N-Formyl-L-glutamate (R03189, EC 2.1.2.5). Catalysed by glutamate formiminotransferase / formiminotetrahydrofolate cyclodeaminase: 116919700.
10-Formyltetrahydrofolate => Tetrahydrofolate. 10-Formyltetrahydrofolate + NADP+ + H2O <=> Tetrahydrofolate + CO2 + NADPH + H+ (R00941, EC 1.5.1.6). Catalysed by formyltetrahydrofolate dehydrogenase: 116930373.
L-Homocysteine => L-Methionine. S-Methyl-L-methionine + L-Homocysteine <=> 2 L-Methionine (R11063, EC 2.1.1.10). Catalysed by homocysteine S-methyltransferase: 116923516.
Folate => Tetrahydrofolate. Tetrahydrofolate + 2 NAD+ <=> Folate + 2 NADH + 2 H+ (R00937, EC 1.5.1.3). Catalysed by dihydrofolate reductase: 116929273, 116929274, 116930661.
Folate => Tetrahydrofolate. Tetrahydrofolate + 2 NADP+ <=> Folate + 2 NADPH + 2 H+ (R00940, EC 1.5.1.3). Catalysed by dihydrofolate reductase: 116929273, 116929274, 116930661.
Folate <=> Dihydrofolate. Dihydrofolate + NAD+ <=> Folate + NADH + H+ (R02235, EC 1.5.1.3). Catalysed by dihydrofolate reductase: 116929273, 116929274, 116930661.
Folate <=> Dihydrofolate. Dihydrofolate + NADP+ <=> Folate + NADPH + H+ (R02236, EC 1.5.1.3). Catalysed by dihydrofolate reductase: 116929273, 116929274, 116930661.

[Other genes on the map]
116924904: LOW QUALITY PROTEIN: glycine dehydrogenase (decarboxylating), mitochondrial [K00281; EC 1.4.4.2]
116925843: dihydrolipoyl dehydrogenase, mitochondrial [K00382; EC 1.8.1.4]
ppl (116923242): glycine cleavage system H protein [K02437]

[Modules complete in this genome]
Methionine degradation (M00035)
C1-unit interconversion, eukaryotes (M00141)
Cysteine biosynthesis, homocysteine + serine => cysteine (M00338)
Glycine cleavage system (M00621)
